Organism: Homo sapiens
Evidence: text mining, prediction, high-throughput screens or automatic expansion of pathway diagrams; not curated as such by hand

Text-mined or predicted regulation:
- TP53 (Cellular tumor antigen p53) regulates transcription of [this gene product] [PAZAR, DoRothEA confidence D; PMID 21394211]
- Transcription factors without a cited paper, each regulates transcription of [this gene product]: CEBPA, CTCF, ESR1, FOXA1, STAT1 [PAZAR, DoRothEA confidence D]; DUX4, HES1 [ReMap, DoRothEA confidence D]

Target: ST6GALNAC5
Identifier: Q9BVH7
Protein name: Alpha-N-acetylgalactosaminide alpha-2,6-sialyltransferase 5